Target: RABL6
Organism: Homo sapiens
Evidence: text mining, prediction, high-throughput screens or automatic expansion of pathway diagrams; not curated as such by hand
Identifier: Q3YEC7
Protein name: Rab-like protein 6

Text-mined or predicted regulation:
- Transcription factors without a cited paper, each regulates transcription of RABL6: E2F1 [ENCODE-proximal]; E2F4 [ARACNe-GTEx, PAZAR, DoRothEA confidence D]; E2F6, JUNB, MAX, MYC, TAL1, TBP [ENCODE-distal]; EGR1, ESR1, ETS1, FOXA1, GATA3, HNF4A, MITF, STAT1, TFAP2C, ZNF263 [PAZAR, DoRothEA confidence D]; HMGN3, MYNN, SREBF2, ZHX1 [ReMap, DoRothEA confidence D]; RARA [HOCOMOCO, ReMap, DoRothEA confidence C]